ethanol degradation II

Organism: Oropetium thomaeum
Source: OthomaeumCyc enzyme list, placed on PMN pathways by enzyme name (computationally predicted pathway/genome database)

Steps:
1. ethanol + NAD+ <=> acetaldehyde + NADH + H+ (EC 1.1.1.1; ALCOHOL-DEHYDROG-RXN)
   enzyme: alcohol dehydrogenase, encoded by Oropetium_20150105_10536, Oropetium_20150105_10537, Oropetium_20150105_09155, Oropetium_20150105_04624, Oropetium_20150105_00331, Oropetium_20150105_24664, Oropetium_20150105_00332, Oropetium_20150105_02849
2. acetaldehyde + H2O + NAD+ => acetate + NADH + 2 H+ (EC 1.2.1.3; RXN66-3)
   no enzyme is linked to this step in the database
3. coenzyme A + acetate + ATP <=> acetyl-CoA + diphosphate + AMP (EC 6.2.1.1; ACETATE--COA-LIGASE-RXN)
   enzyme: acetyl-CoA synthetase (AMP-forming), encoded by Oropetium_20150105_01088, Oropetium_20150105_11315, Oropetium_20150105_05965, Oropetium_20150105_08708, Oropetium_20150105_07922

Genes (13): Oropetium_20150105_10536, Oropetium_20150105_10537, Oropetium_20150105_09155, Oropetium_20150105_04624, Oropetium_20150105_00331, Oropetium_20150105_24664, Oropetium_20150105_00332, Oropetium_20150105_02849, Oropetium_20150105_01088, Oropetium_20150105_11315, Oropetium_20150105_05965, Oropetium_20150105_08708, Oropetium_20150105_07922

Identifier: PWY66-21
Pathway class: Ethanol Degradation
Evidence in the reference record: computational

Summary (from the reference record of this pathway):
Trees, unlike herbaceous and lower plants, seem to have constitutively high levels of alcohol dehydrogenase activity in their leaves. Ethanol, the substrate for this enzyme, has been detected in the xylem sap of poplar [PMID 16666209], and ethanol levels in the transpiration stream may rise after fermentation occurs in flooded roots. Trees may use alcohol dehydrogenase-dependent oxidative ethanol degradation to recover the carbon and energy that are invested in ethanol production [PMID 12231807]. There is good evidence for the existence of this pathway in poplar. First of all, when radiolabeled ethanol is applied to exised leaves, labeled acetate is produced [PMID 12231807]. This could be achieved using alcohol dehydrogenase (depicted in this pathway) or catalase as shown in ethanol degradation IV. Alcohol dehydrogenase activity can be detected in poplar leaves, stems, and roots [PMID 16665586, 16666209], indicating that this version of the pathway is likely to exist. In humans, this ethanol degradation pathway begins with conversion of ethanol to acetaldehyde by cytosolic alcohol dehydrogenase. The resulting acetaldehyde passes into the mitochondrial compartment where it is converted to acetate (by mitochondrial aldehyde dehydrogenase).. Plants have both cytosolic and mitochondrial aldehyde dehydrogenases [PMID 16656475] and it is not clear what subcellular movements of intermediate compounds occur in poplar. Experimental support for the last step in this pathway has also been obtained. Labeled TCA cycle intermediates can be identified during ethanol feeding experiments, which is consistent with the labeled acetate being converted to acetyl-CoA and then fed into primary metabolism [PMID 12231807]. Four distinct human ethanol degradation pathways have been described - three oxidative pathways and one nonoxidative pathway (see MetaCyc). The exact set of ethanol degradation mechanisms present in poplar trees have not yet been determined.
